Thiamine metabolism in Advenella mimigardefordensis DPN7
Subsystem of AGORA2 Advenella mimigardefordensis DPN7, a genome-scale metabolic model of Advenella mimigardefordensis DPN7, version 2.01. It holds 9 reactions and 9 genes.

1. 4-amino-5-hydroxymethyl-2-methylpyrimidine synthetase
   5-amino-1-(5-phospho-D-ribosyl)imidazole + Water → 4-Amino-5-hydroxymethyl-2-methylpyrimidine + glycolaldehyde + 0.5 O2 + hydrogenphosphate  (cytosol)
   Genes: MIM_RS15630

2. hydroxymethylpyrimidine kinase (ATP), EC 2.7.1.49
   4-Amino-5-hydroxymethyl-2-methylpyrimidine + ATP → 4-Amino-2-methyl-5-phosphomethylpyrimidine + ADP + proton  (cytosol)
   Genes: MIM_RS15565 or MIM_RS03015

3. phosphomethylpyrimidine kinase, EC 2.7.4.7
   4-Amino-2-methyl-5-phosphomethylpyrimidine + ATP → 2-Methyl-4-amino-5-hydroxymethylpyrimidine diphosphate + ADP  (cytosol)
   Genes: MIM_RS15565 or MIM_RS03015

4. thiamine-phosphate diphosphorylase, EC 2.5.1.3
   2-Methyl-4-amino-5-hydroxymethylpyrimidine diphosphate + 4-Methyl-5-(2-phosphoethyl)-thiazole + proton → Diphosphate + Thiamin monophosphate  (cytosol)
   Genes: MIM_RS15570

5. thiamine-phosphate kinase, EC 2.7.4.16
   ATP + Thiamin monophosphate → ADP + Thiamine diphosphate  (cytosol)
   Genes: MIM_RS16910

6. 4-amino-2-methyl-5-phosphomethylpyrimidine synthetase
   5-amino-1-(5-phospho-D-ribosyl)imidazole + Water + Nicotinamide adenine dinucleotide → 4-Amino-2-methyl-5-phosphomethylpyrimidine + 2 Formate + 3 proton + Nicotinamide adenine dinucleotide - reduced  (cytosol)

7. Glycine oxidase, EC 1.4.3.19
   Glycine + O2 → Hydrogen peroxide + Iminoglycine  (cytosol)
   Genes: MIM_RS05230

8. Glycine oxidase, EC 1.4.3.19, 1.4.3.3
   Glycine + Water + O2 → glyoxylate + Hydrogen peroxide + Ammonium  (cytosol)
   Genes: MIM_RS05230

9. thiazole phosphate synthesis
   ATP + L-cysteine + 1-deoxy-D-xylulose 5-phosphate + L-tyrosine → 4-Hydroxy-benzyl alcohol + 4-Methyl-5-(2-phosphoethyl)-thiazole + L-alanine + AMP + Carbon dioxide + Water + proton + Diphosphate  (cytosol)
   Genes: MIM_RS00130 and unknown gene and MIM_RS05220 and unknown genes and MIM_RS03845

Genes: MIM_RS15630, MIM_RS05230, MIM_RS15565, MIM_RS03015, MIM_RS00130, MIM_RS05220, MIM_RS03845, MIM_RS16910, MIM_RS15570